Tetrahydrofolate interconversion in Barnesiella intestinihominis YIT 11860

Class: One-carbon metabolism. Proteins placed by automatic annotation (unreviewed entries).

Member: glycine hydroxymethyltransferase (EC 2.1.2.1). Genes: glyA (HMPREF9448_02185, K0WTU1)
  (6R)-5,10-methylene-5,6,7,8-tetrahydrofolate + glycine + H2O = (6S)-5,6,7,8-tetrahydrofolate + L-serine [RHEA:15481]
Member: methylenetetrahydrofolate reductase (NADH) (EC 1.5.1.54); methylenetetrahydrofolate reductase [NAD(P)H] (EC 1.5.1.20). Genes: HMPREF9448_01079 (K0XA30)
  (6S)-5-methyl-5,6,7,8-tetrahydrofolate + NAD(+) = (6R)-5,10-methylene-5,6,7,8-tetrahydrofolate + NADH + H(+) [RHEA:19821]
Member: formate--tetrahydrofolate ligase (EC 6.3.4.3). Genes: fhs (HMPREF9448_01356, K0XM16)
  (6S)-5,6,7,8-tetrahydrofolate + formate + ATP = (6R)-10-formyltetrahydrofolate + ADP + phosphate [RHEA:20221]
Member: methylenetetrahydrofolate dehydrogenase (NADP(+)) (EC 1.5.1.5); methenyltetrahydrofolate cyclohydrolase (EC 3.5.4.9). Genes: folD (HMPREF9448_01284, K0X2M7)
  (6R)-5,10-methylene-5,6,7,8-tetrahydrofolate + NADP(+) = (6R)-5,10-methenyltetrahydrofolate + NADPH [RHEA:22812]
  (6R)-5,10-methenyltetrahydrofolate + H2O = (6R)-10-formyltetrahydrofolate + H(+) [RHEA:23700]
